Oxidative phosphorylation in Botrytis fragariae

Class: Energy metabolism. Proteins placed by automatic annotation (unreviewed entries).

Member: cytochrome-c oxidase (EC 7.1.1.9). Genes: Bfra_012444 (A0A8H6AJ81)
  4 Fe(II)-[cytochrome c] + O2 + 8 H(+)(in) = 4 Fe(III)-[cytochrome c] + 2 H2O + 4 H(+)(out) [RHEA:11436]
Other members. Genes: Bfra_011159 (A0A8H6AKW1), Bfra_003543 (A0A8H6AX28), Bfra_002653 (A0A8H6AYP9)
